Pentose phosphate pathway in Idiomarina salinarum ISL 52
Subsystem of EMBL GEMs Idiomarina salinarum ISL 52, a genome-scale metabolic model of Idiomarina salinarum ISL 52. It holds 7 reactions and 5 genes.
The model file names no subsystems; reactions are grouped by the subsystem or pathway that their identifiers have in BiGG, VMH, KEGG or MetaCyc, so a group may be only a fragment of its pathway.

1. Glucose 6 phosphate isomerase (G6PI), EC 5.3.1.9
   D-Glucose 6-phosphate <-> Beta D glucose 6 phosphate  (cytosol)
   Genes: WP_034773643.1

2. Ribose-5-phosphate isomerase (RPI), EC 5.3.1.6
   Alpha-D-Ribose 5-phosphate <-> D-Ribulose 5-phosphate  (cytosol)
   Genes: WP_034776443.1

3. Ribulose 5-phosphate 3-epimerase (RPE), EC 5.1.3.1
   D-Ribulose 5-phosphate <-> D-Xylulose 5-phosphate  (cytosol)
   Genes: WP_034775794.1

4. Transketolase (TKT1), EC 2.2.1.1
   Alpha-D-Ribose 5-phosphate + D-Xylulose 5-phosphate <-> Glyceraldehyde 3-phosphate + Sedoheptulose 7-phosphate  (cytosol)
   Genes: WP_034776321.1

5. Transketolase (TKT2), EC 2.2.1.1
   D-Erythrose 4-phosphate + D-Xylulose 5-phosphate <-> D-Fructose 6-phosphate + Glyceraldehyde 3-phosphate  (cytosol)
   Genes: WP_034776321.1

6. Phosphofructokinase (s7p) (PFK_3), EC 2.7.1.11
   ATP + Sedoheptulose 7-phosphate -> ADP + H+ + Sedoheptulose 1,7-bisphosphate  (cytosol)
   Genes: WP_034776968.1

7. Sedoheptulose 1,7-bisphosphate D-glyceraldehyde-3-phosphate-lyase (FBA3), EC 4.1.2.13
   Sedoheptulose 1,7-bisphosphate <-> Dihydroxyacetone phosphate + D-Erythrose 4-phosphate  (cytosol)

Genes: WP_034773643.1, WP_034776968.1, WP_034775794.1, WP_034776443.1, WP_034776321.1